1,6-anhydro-N-acetylmuramate degradation in Limoniibacter endophyticus

Class: Amino-sugar metabolism. Proteins placed by automatic annotation (unreviewed entries).

Member: anhydro-N-acetylmuramic acid kinase (EC 2.7.1.170). Genes: anmK (GCM10010136_07880, A0A8J3DF62)
  1,6-anhydro-N-acetyl-beta-muramate + ATP + H2O = N-acetyl-D-muramate 6-phosphate + ADP + H(+) [RHEA:24952]
